Organism: Desulfobacter postgatei 2ac9. Proteins placed by automatic annotation (unreviewed entries).

Member: 3-hydroxyacyl-CoA dehydrogenase (EC 1.1.1.35). Genes: DespoDRAFT_00736 (I5AZR3)
  a (3S)-3-hydroxyacyl-CoA + NAD(+) = a 3-oxoacyl-CoA + NADH + H(+) [RHEA:22432]

Pathway: fatty acid beta-oxidation (lipid metabolism) in Desulfobacter postgatei 2ac9.
